UDP-alpha-D-glucuronate biosynthesis in Neotoma lepida

Class: Nucleotide-sugar biosynthesis. Proteins placed by automatic annotation (unreviewed entries).

Sub-pathway: UDP-alpha-D-glucuronate from UDP-alpha-D-glucose
Step 1 of 1: UDP-glucose 6-dehydrogenase (EC 1.1.1.22). Genes: A6R68_05029 (A0A1A6GL33)
  UDP-alpha-D-glucose + 2 NAD(+) + H2O = UDP-alpha-D-glucuronate + 2 NADH + 3 H(+) [RHEA:23596]
